Redox homeostasis > enzymatic reactive oxygen scavenging > superoxide dismutase activities > iron superoxide dismutase (FSD)
Brassica napus, MapMan bin assignment (PLAZA 5.0)

Identifier: 10.2.1.1
Parent bin: Redox homeostasis > enzymatic reactive oxygen scavenging > superoxide dismutase activities

Genes assigned to this bin (11):
A01p16360, A03p16360, A03p55760, A06p34270, A09p07000, C01p20510, C03p19240, C07p44250, C07p54040, C09p07810, C09p39770
